Riboflavin biosynthesis in Actinomadura madurae

Class: Cofactor biosynthesis. Proteins placed by automatic annotation (unreviewed entries).

Sub-pathway: 2-hydroxy-3-oxobutyl phosphate from D-ribulose 5-phosphate
Step 1 of 1: 3,4-dihydroxy-2-butanone-4-phosphate synthase (EC 4.1.99.12); GTP cyclohydrolase II (EC 3.5.4.25). Genes: ribBA (SAMN04489713_101696, A0A1I4X6P6)
  D-ribulose 5-phosphate = (2S)-2-hydroxy-3-oxobutyl phosphate + formate + H(+) [RHEA:18457]
  GTP + 4 H2O = 2,5-diamino-6-hydroxy-4-(5-phosphoribosylamino)-pyrimidine + formate + 2 phosphate + 3 H(+) [RHEA:23704]

Sub-pathway: 5-amino-6-(D-ribitylamino)uracil from GTP
Step 1 of 4: GTP cyclohydrolase II (EC 3.5.4.25). Genes: ribA (SAMN04489713_102219, A0A1I4ZIH1)
  GTP + 4 H2O = 2,5-diamino-6-hydroxy-4-(5-phosphoribosylamino)-pyrimidine + formate + 2 phosphate + 3 H(+) [RHEA:23704]

Sub-pathway: riboflavin from 2-hydroxy-3-oxobutyl phosphate and 5-amino-6-(D-ribitylamino)uracil
Step 1 of 2: 6,7-dimethyl-8-ribityllumazine synthase (EC 2.5.1.78). Genes: ribH (SAMN04489713_101697, A0A1I4X5W2)
  (2S)-2-hydroxy-3-oxobutyl phosphate + 5-amino-6-(D-ribitylamino)uracil = 6,7-dimethyl-8-(1-D-ribityl)lumazine + phosphate + 2 H2O + H(+) [RHEA:26152]
